KBase model GCF_000317085.1: Carotenoid biosynthesis
Organism: Pseudanabaenococcus habilitatus PCC 7502
3 reactions and 1 gene.
The model file names no subsystems; reactions are grouped by the subsystem or pathway that their identifiers have in BiGG, VMH, KEGG or MetaCyc, so a group may be only a fragment of its pathway.

1. Geranylgeranyl-diphosphate:geranylgeranyl-diphosphate geranylgeranyltransferase (rxn01489_c0), EC 2.5.1.32, 2.5.1.99
   2 Geranylgeranyl diphosphate -> PPi + H+ + Prephytoene diphosphate  (cytosol)
   Genes: SYN7502_RS11050

2. prephytoene diphosphate:geranylgeranyl-diphosphate geranylgeranyltransferase (rxn02945_c0), EC 2.5.1.32
   Prephytoene diphosphate -> PPi + H+ + 15-cis-Phytoene  (cytosol)
   Genes: SYN7502_RS11050

3. prephytoene diphosphate:geranylgeranyl-diphosphate geranylgeranyltransferase (rxn05031_c0), EC 2.5.1.32
   Prephytoene diphosphate -> PPi + H+ + Phytoene  (cytosol)
   Genes: SYN7502_RS11050